Glycolate biosynthesis in Endozoicomonas elysicola

Class: Organic acid metabolism. Proteins placed by automatic annotation (unreviewed entries).

Sub-pathway: glycolate from 2-phosphoglycolate
Step 1 of 1: phosphoglycolate phosphatase (EC 3.1.3.18). Genes: GV64_20545 (A0A081KF63)
  2-phosphoglycolate + H2O = glycolate + phosphate [RHEA:14369]
